Adenosylcobalamin biosynthesis in Streptomyces colonosanans

Class: Cofactor biosynthesis. Proteins placed by automatic annotation (unreviewed entries).

Sub-pathway: cob(II)yrinate a,c-diamide from precorrin-2 (aerobic route)
Step 9 of 10: hydrogenobyrinic acid a,c-diamide synthase (glutamine-hydrolyzing) (EC 6.3.5.9). Genes: cobB (BIV24_24945, A0A1S2P0W8)
  hydrogenobyrinate + 2 L-glutamine + 2 ATP + 2 H2O = hydrogenobyrinate a,c-diamide + 2 L-glutamate + 2 ADP + 2 phosphate + 2 H(+) [RHEA:12544]

Sub-pathway: adenosylcobalamin from cob(II)yrinate a,c-diamide
Step 2 of 7: corrinoid adenosyltransferase (EC 2.5.1.17). Genes: BIV24_04355 (A0A1S2Q275)
  2 cob(II)yrinate a,c diamide + reduced [electron-transfer flavoprotein] + 2 ATP = 2 adenosylcob(III)yrinate a,c-diamide + 2 triphosphate + oxidized [electron-transfer flavoprotein] + 3 H(+) [RHEA:11528]
  2 cob(II)alamin + reduced [electron-transfer flavoprotein] + 2 ATP = 2 adenosylcob(III)alamin + 2 triphosphate + oxidized [electron-transfer flavoprotein] + 3 H(+) [RHEA:28671]
Step 5 of 7: adenosylcobinamide-phosphate guanylyltransferase (EC 2.7.7.62); adenosylcobinamide kinase (EC 2.7.1.156). Genes: BIV24_07080 (A0A1S2PTI9)
  adenosylcob(III)inamide phosphate + GTP + H(+) = adenosylcob(III)inamide-GDP + diphosphate [RHEA:22712]
  adenosylcob(III)inamide + GTP = adenosylcob(III)inamide phosphate + GDP + H(+) [RHEA:15765]
  adenosylcob(III)inamide + ATP = adenosylcob(III)inamide phosphate + ADP + H(+) [RHEA:15769]
Step 7 of 7: adenosylcobinamide-GDP ribazoletransferase (EC 2.7.8.26). Genes: cobS (BIV24_07055, A0A1S2PTD3)
  alpha-ribazole + adenosylcob(III)inamide-GDP = adenosylcob(III)alamin + GMP + H(+) [RHEA:16049]
  alpha-ribazole 5'-phosphate + adenosylcob(III)inamide-GDP = adenosylcob(III)alamin 5'-phosphate + GMP + H(+) [RHEA:23560]

Not placed at a step:
Other members. Genes: BIV24_24925 (A0A1S2P0C4), cobQ (BIV24_24965, A0A1S2P0D1), cobD (BIV24_24970, A0A1S2P0N2), BIV24_24920 (A0A1S2P128), BIV24_24940 (A0A1S2P1E7), BIV24_24930 (A0A1S2P264), BIV24_20405 (A0A1S2P6Y1), BIV24_02690 (A0A1S2Q664)
